Glutathione biosynthesis in Alishewanella agri BL06

Class: Sulfur metabolism. Proteins placed by automatic annotation (unreviewed entries).

Sub-pathway: glutathione from L-cysteine and L-glutamate
Step 1 of 2: glutamate--cysteine ligase (EC 6.3.2.2). Genes: gshA (AGRI_15761, I9NYI6)
  L-cysteine + L-glutamate + ATP = gamma-L-glutamyl-L-cysteine + ADP + phosphate + H(+) [RHEA:13285]
Step 2 of 2: glutathione synthase (EC 6.3.2.3). Genes: gshB (AGRI_00600, I9DVX9)
  gamma-L-glutamyl-L-cysteine + glycine + ATP = glutathione + ADP + phosphate + H(+) [RHEA:13557]

Not placed at a step:
Other members. Genes: AGRI_05477 (I9P3I8)
